Glycerophospholipid metabolism in Thermococcus gammatolerans EJ3
Subsystem of KBase model GCF_000022365.1, a genome-scale metabolic model of Thermococcus gammatolerans EJ3. It holds 62 reactions and 6 genes.
The model file names no subsystems; reactions are grouped by the subsystem or pathway that their identifiers have in BiGG, VMH, KEGG or MetaCyc, so a group may be only a fragment of its pathway.

reaction | equation | compartment | EC | gene rule | PMID
Lysophospholipase L1 (2-acylglycerophosphoethanolamine, n-C16:1) (periplasm) | H2O + 1-Acyl-sn-glycero-3-phosphoethanolamine hexadec-9-enoyl <=> H+ + Glycerophosphoethanolamine + hexadecenoate | cytosol | 3.1.1.5 | TGAM_RS04845 | -
Lysophospholipase L2 (2-acylglycerophosphoethanolamine, n-C12:0) | H2O + 2-Acyl-sn-glycero-3-phosphoethanolamine dodecanoyl <=> H+ + Glycerophosphoethanolamine + ddca | cytosol | 3.1.1.5 | TGAM_RS04845 | -
Lysophospholipase L1 (2-acylglycerophosphoethanolamine, n-C18:1) (periplasm) | H2O + L-2-Lysophosphatidylethanolamine <=> H+ + Glycerophosphoethanolamine + octadecenoate | cytosol | 3.1.1.5 | TGAM_RS04845 | -
Lysophospholipase L2 (2-acylglycerophosphoethanolamine, n-C16:0) | H2O + 2-Acyl-sn-glycero-3-phosphoethanolamine (n-C16:0) <=> H+ + Palmitate + Glycerophosphoethanolamine | cytosol | 3.1.1.5 | TGAM_RS04845 | -
Lysophospholipase L1 (2-acylglycerophosphotidate, n-C16:0) (periplasm) | H2O + 1-hexadecanoyl-sn-glycerol 3-phosphate <=> 2 H+ + Glycerol-3-phosphate + Palmitate | cytosol | 3.1.1.5 | TGAM_RS04845 | -
Lysophospholipase L2 (2-acylglycerophosphotidate, n-C12:0) | H2O + 2-dodecanoyl-sn-glycerol 3-phosphate <=> 2 H+ + Glycerol-3-phosphate + ddca | cytosol | 3.1.1.5 | TGAM_RS04845 | -
Lysophospholipase L1 (2-acylglycerophosphotidate, n-C12:0) (periplasm) | H2O + 1-dodecanoyl-sn-glycerol 3-phosphate <=> H+ + Glycerol-3-phosphate + ddca | cytosol | 3.1.1.5 | TGAM_RS04845 | -
Lysophospholipase L2 (2-acylglycerophosphotidate, n-C18:1) | H2O + 2-octadec-11-enoyl-sn-glycerol 3-phosphate <=> 2 H+ + Glycerol-3-phosphate + octadecenoate | cytosol | 3.1.1.5 | TGAM_RS04845 | -
Lysophospholipase L1 (2-acylglycerophosphotidate, n-C18:1) (periplasm) | H2O + 1-octadec-11-enoyl-sn-glycerol 3-phosphate <=> 2 H+ + Glycerol-3-phosphate + octadecenoate | cytosol | 3.1.1.5 | TGAM_RS04845 | -
Phosphatidylglycerol synthase (n-C16:0) | Glycerol-3-phosphate + CDP-1,2-dihexadecanoylglycerol <=> CMP + Phosphatidylglycerophosphate dihexadecanoyl | cytosol | 2.7.8.5 | pgsA [TGAM_RS05915] | -
Phosphatidylglycerol synthase (n-C18:1) | Glycerol-3-phosphate + CDP-1,2-dioctadec-11-enoylglycerol <=> CMP + Phosphatidylglycerophosphate dioctadec-11-enoyl | cytosol | 2.7.8.5 | pgsA [TGAM_RS05915] | -
Lysophospholipase L2 (2-acylglycerophosphotidate, n-C18:0) | H2O + 2-octadecanoyl-sn-glycerol 3-phosphate <=> 2 H+ + Glycerol-3-phosphate + ocdca | cytosol | 3.1.1.5 | TGAM_RS04845 | -
Lysophospholipase L1 (2-acylglycerophosphotidate, n-C18:0) (periplasm) | H2O + 1-octadecanoyl-sn-glycerol 3-phosphate <=> H+ + Glycerol-3-phosphate + ocdca | cytosol | 3.1.1.5 | TGAM_RS04845 | -
Lysophospholipase L2 (2-acylglycerophosphotidate, n-C16:1) | H2O + 2-hexadec-9-enoyl-sn-glycerol 3-phosphate <=> 2 H+ + Glycerol-3-phosphate + hexadecenoate | cytosol | 3.1.1.5 | TGAM_RS04845 | -
Phosphatidylglycerol synthase (n-C18:0) | Glycerol-3-phosphate + CDP-1,2-dioctadecanoylglycerol <=> CMP + Phosphatidylglycerophosphate dioctadecanoyl | cytosol | 2.7.8.5 | pgsA [TGAM_RS05915] | -
phosphatidylglycerol phosphate phosphatase (n-C18:0) | H2O + Phosphatidylglycerophosphate dioctadecanoyl => Phosphate + H+ + Phosphatidylglycerol dioctadecanoyl | cytosol | 3.1.3.27 | - | -
Lysophospholipase L2 (2-acylglycerophosphotidate, n-C16:0) | H2O + 2-hexadecanoyl-sn-glycerol 3-phosphate <=> 2 H+ + Glycerol-3-phosphate + Palmitate | cytosol | 3.1.1.5 | TGAM_RS04845 | -
Phosphatidylglycerol synthase (n-C14:1) | Glycerol-3-phosphate + CDP-1,2-ditetradec-7-enoylglycerol <=> CMP + Phosphatidylglycerophosphate ditetradec-7-enoyl | cytosol | 2.7.8.5 | pgsA [TGAM_RS05915] | -
Lysophospholipase L2 (2-acylglycerophosphotidate, n-C14:0) | H2O + 2-tetradecanoyl-sn-glycerol 3-phosphate <=> 2 H+ + Glycerol-3-phosphate + Myristic acid | cytosol | 3.1.1.5 | TGAM_RS04845 | -
Phosphatidylglycerol synthase (n-C14:0) | Glycerol-3-phosphate + CDP-1,2-ditetradecanoylglycerol <=> CMP + Phosphatidylglycerophosphate ditetradecanoyl | cytosol | 2.7.8.5 | pgsA [TGAM_RS05915] | -
Lysophospholipase L1 (2-acylglycerophosphotidate, n-C16:1) (periplasm) | H2O + 1-hexadec-9-enoyl-sn-glycerol 3-phosphate <=> 2 H+ + Glycerol-3-phosphate + hexadecenoate | cytosol | 3.1.1.5 | TGAM_RS04845 | -
Lysophospholipase L1 (2-acylglycerophosphotidate, n-C14:0) (periplasm) | H2O + 1-tetradecanoyl-sn-glycerol 3-phosphate <=> H+ + Glycerol-3-phosphate + Myristic acid | cytosol | 3.1.1.5 | TGAM_RS04845 | -
Phosphatidylglycerol synthase (n-C12:0) | Glycerol-3-phosphate + CDP-1,2-didodecanoylglycerol <=> CMP + Phosphatidylglycerophosphate didodecanoyl | cytosol | 2.7.8.5 | pgsA [TGAM_RS05915] | -
Phosphatidylglycerol synthase (n-C16:1) | Glycerol-3-phosphate + CDP-1,2-dihexadec-9-enoylglycerol <=> CMP + Phosphatidylglycerophosphate dihexadec-9-enoyl | cytosol | 2.7.8.5 | pgsA [TGAM_RS05915] | -
Lysophospholipase L2 (2-acylglycerophosphoethanolamine, n-C14:0) | H2O + 2-Acyl-sn-glycero-3-phosphoethanolamine tetradecanoyl <=> H+ + Glycerophosphoethanolamine + Myristic acid | cytosol | 3.1.1.5 | TGAM_RS04845 | -
Lysophospholipase L2 (2-acylglycerophosphoethanolamine, n-C18:1) | H2O + 2-Acyl-sn-glycero-3-phosphoethanolamine octadec-11-enoyl <=> H+ + Glycerophosphoethanolamine + octadecenoate | cytosol | 3.1.1.5 | TGAM_RS04845 | -
Lysophospholipase L2 (2-acylglycerophosphoethanolamine, n-C18:0) | H2O + 2-Acyl-sn-glycero-3-phosphoethanolamine (n-C18:0) <=> H+ + Glycerophosphoethanolamine + ocdca | cytosol | 3.1.1.5 | TGAM_RS04845 | -
Lysophospholipase L1 (2-acylglycerophosphoethanolamine, n-C14:0) (periplasm) | H2O + 1-Acyl-sn-glycero-3-phosphoethanolamine tetradecanoyl <=> H+ + Glycerophosphoethanolamine + Myristic acid | cytosol | 3.1.1.5 | TGAM_RS04845 | -
Lysophospholipase L1 (2-acylglycerophosphoethanolamine, n-C12:0) (periplasm) | H2O + 1-Acyl-sn-glycero-3-phosphoethanolamine dodecanoyl <=> H+ + Glycerophosphoethanolamine + ddca | cytosol | 3.1.1.5 | TGAM_RS04845 | -
sn-Glycero-3-phosphoethanolamine glycerophosphohydrolase | H2O + Glycerophosphoethanolamine => H+ + Glycerol-3-phosphate + Aminoethanol | cytosol | 3.1.4.2, 3.1.4.46 | TGAM_RS08565 and TGAM_RS08570 | -
Lysophospholipase L1 (2-acylglycerophosphoethanolamine, n-C16:0) (periplasm) | H2O + 1-Acyl-sn-glycero-3-phosphoethanolamine hexadecanoyl <=> H+ + Palmitate + Glycerophosphoethanolamine | cytosol | 3.1.1.5 | TGAM_RS04845 | -
Lysophospholipase L1 (2-acylglycerophosphoglycerol, n-C16:0) (periplasm) | H2O + 1-Acyl-sn-glycero-3-phosphoglycerol hexadecanoyl <=> H+ + Palmitate + Glycerophosphoglycerol | cytosol | 3.1.1.5 | TGAM_RS04845 | -
Lysophospholipase L2 (2-acylglycerophosphoglycerol, n-C16:0) | H2O + 2-Acyl-sn-glycero-3-phosphoglycerol hexadecanoyl <=> H+ + Palmitate + Glycerophosphoglycerol | cytosol | 3.1.1.5 | TGAM_RS04845 | -
Glycerophosphodiester phosphodiesterase (Glycerophosphoglycerol) | H2O + Glycerophosphoglycerol => H+ + Glycerol-3-phosphate + Glycerol | cytosol | 3.1.4.46 | TGAM_RS08565 and TGAM_RS08570 | -
Lysophospholipase L1 (2-acylglycerophosphoglycerol, n-C16:1) (periplasm) | H2O + 1-Acyl-sn-glycero-3-phosphoglycerol hexadec-9-enoyl <=> H+ + Glycerophosphoglycerol + hexadecenoate | cytosol | 3.1.1.5 | TGAM_RS04845 | -
Lysophospholipase L2 (2-acylglycerophosphoglycerol, n-C12:0) | H2O + 2-Acyl-sn-glycero-3-phosphoglycerol dodecanoyl <=> H+ + ddca + Glycerophosphoglycerol | cytosol | 3.1.1.5 | TGAM_RS04845 | -
Lysophospholipase L1 (2-acylglycerophosphoglycerol, n-C12:0) (periplasm) | H2O + 1-Acyl-sn-glycero-3-phosphoglycerol dodecanoyl <=> H+ + ddca + Glycerophosphoglycerol | cytosol | 3.1.1.5 | TGAM_RS04845 | -
Lysophospholipase L1 (2-acylglycerophosphoglycerol, n-C18:0) (periplasm) | H2O + 1-Acyl-sn-glycero-3-phosphoglycerol octadecanoyl <=> H+ + ocdca + Glycerophosphoglycerol | cytosol | 3.1.1.5 | TGAM_RS04845 | -
Lysophospholipase L2 (2-acylglycerophosphoglycerol, n-C18:0) | H2O + 2-Acyl-sn-glycero-3-phosphoglycerol octadecanoyl <=> H+ + ocdca + Glycerophosphoglycerol | cytosol | 3.1.1.5 | TGAM_RS04845 | -
Lysophospholipase L1 (2-acylglycerophosphoglycerol, n-C14:1) (periplasm) | H2O + 1-Acyl-sn-glycero-3-phosphoglycerol tetradec-7-enoyl <=> H+ + Glycerophosphoglycerol + tetradecenoate | cytosol | 3.1.1.5 | TGAM_RS04845 | -
Lysophospholipase L2 (2-acylglycerophosphoglycerol, n-C14:0) | H2O + 2-Acyl-sn-glycero-3-phosphoglycerol tetradecanoyl <=> H+ + Glycerophosphoglycerol + Myristic acid | cytosol | 3.1.1.5 | TGAM_RS04845 | -
Lysophospholipase L2 (2-acylglycerophosphoglycerol, n-C18:1) | H2O + 2-Acyl-sn-glycero-3-phosphoglycerol octadec-11-enoyl <=> H+ + Glycerophosphoglycerol + octadecenoate | cytosol | 3.1.1.5 | TGAM_RS04845 | -
Lysophospholipase L1 (2-acylglycerophosphoglycerol, n-C14:0) (periplasm) | H2O + 1-Acyl-sn-glycero-3-phosphoglycerol tetradecanoyl <=> H+ + Glycerophosphoglycerol + Myristic acid | cytosol | 3.1.1.5 | TGAM_RS04845 | -
Lysophospholipase L1 (2-acylglycerophosphoglycerol, n-C18:1) (periplasm) | H2O + 1-Acyl-sn-glycero-3-phosphoglycerol octadec-11-enoyl <=> H+ + Glycerophosphoglycerol + octadecenoate | cytosol | 3.1.1.5 | TGAM_RS04845 | -
Lysophospholipase L2 (2-acylglycerophosphoglycerol, n-C16:1) | H2O + 2-Acyl-sn-glycero-3-phosphoglycerol hexadec-9-enoyl <=> H+ + Glycerophosphoglycerol + hexadecenoate | cytosol | 3.1.1.5 | TGAM_RS04845 | -
Lysophospholipase L2 (2-acylglycerophosphoethanolamine, n-C16:1) | H2O + 2-Acyl-sn-glycero-3-phosphoethanolamine hexadec-9-enoyl <=> H+ + Glycerophosphoethanolamine + hexadecenoate | cytosol | 3.1.1.5 | TGAM_RS04845 | -
Lysophospholipase L1 (2-acylglycerophosphoethanolamine, n-C14:1) (periplasm) | H2O + 1-Acyl-sn-glycero-3-phosphoethanolamine tetradec-7-enoyl <=> H+ + Glycerophosphoethanolamine + tetradecenoate | cytosol | 3.1.1.5 | TGAM_RS04845 | -
CDP-diacylglycerol synthetase (n-C14:1) | CTP + 1,2-ditetradec-7-enoyl-sn-glycerol 3-phosphate <=> PPi + H+ + CDP-1,2-ditetradec-7-enoylglycerol | cytosol | 2.7.7.41 | TGAM_RS03970 and TGAM_RS10800 | -
sn-Glycero-3-phosphocholine glycerophosphohydrolase | H2O + Glycerophosphocholine => H+ + Glycerol-3-phosphate + Choline | cytosol | 3.1.4.2, 3.1.4.46 | TGAM_RS08565 and TGAM_RS08570 | -
CDP-diacylglycerol synthetase (n-C18:0) | CTP + 1,2-dioctadecanoyl-sn-glycerol 3-phosphate <=> PPi + H+ + CDP-1,2-dioctadecanoylglycerol | cytosol | 2.7.7.41 | TGAM_RS03970 and TGAM_RS10800 | -
Phosphatidylserine syntase (n-C18:0) | L-Serine + CDP-1,2-dioctadecanoylglycerol => CMP + 2 H+ + phosphatidylserine dioctadecanoyl | cytosol | 2.7.8.8 | - | -
Phosphatidylserine decarboxylase (n-C18:0) | 2 H+ + phosphatidylserine dioctadecanoyl => CO2 + phosphatidylethanolamine dioctadecanoyl | cytosol | 4.1.1.65 | - | -
Lysophospholipase L1 (2-acylglycerophosphotidate, n-C14:1) (periplasm) | H2O + 1-tetradec-7-enoyl-sn-glycerol 3-phosphate => 2 H+ + Glycerol-3-phosphate + tetradecenoate | cytosol | 3.1.1.5 | TGAM_RS04845 | -
CDP-diacylglycerol synthetase (n-C12:0) | CTP + 1,2-didodecanoyl-sn-glycerol 3-phosphate <=> PPi + H+ + CDP-1,2-didodecanoylglycerol | cytosol | 2.7.7.41 | TGAM_RS03970 and TGAM_RS10800 | -
CDP-diacylglycerol synthetase (n-C16:1) | CTP + 1,2-dihexadec-9-enoyl-sn-glycerol 3-phosphate <=> PPi + H+ + CDP-1,2-dihexadec-9-enoylglycerol | cytosol | 2.7.7.41 | TGAM_RS03970 and TGAM_RS10800 | -
Lysophospholipase L2 (2-acylglycerophosphoglycerol, n-C14:1) | H2O + 2-Acyl-sn-glycero-3-phosphoglycerol tetradec-7-enoyl => H+ + Glycerophosphoglycerol + tetradecenoate | cytosol | 3.1.1.5 | TGAM_RS04845 | -
Lysophospholipase L2 (2-acylglycerophosphoethanolamine, n-C14:1) | H2O + 2-Acyl-sn-glycero-3-phosphoethanolamine tetradec-7-enoyl => H+ + Glycerophosphoethanolamine + tetradecenoate | cytosol | 3.1.1.5 | TGAM_RS04845 | -
CDP-diacylglycerol synthetase (n-C18:1) | CTP + 1,2-dioctadec-11-enoyl-sn-glycerol 3-phosphate <=> PPi + H+ + CDP-1,2-dioctadec-11-enoylglycerol | cytosol | 2.7.7.41 | TGAM_RS03970 and TGAM_RS10800 | -
CDP-diacylglycerol synthetase (n-C16:0) | CTP + 1,2-dihexadecanoyl-sn-glycerol 3-phosphate <=> PPi + H+ + CDP-1,2-dihexadecanoylglycerol | cytosol | 2.7.7.41 | TGAM_RS03970 and TGAM_RS10800 | -
Lysophospholipase L1 (2-acylglycerophosphoethanolamine, n-C18:0) (periplasm) | H2O + H+ + L-2-Lysophosphatidylethanolamine => Glycerophosphoethanolamine + ocdca | cytosol | 3.1.1.5 | TGAM_RS04845 | -
Lysophospholipase L2 (2-acylglycerophosphotidate, n-C14:1) | H2O + 2-tetradec-7-enoyl-sn-glycerol 3-phosphate => 2 H+ + Glycerol-3-phosphate + tetradecenoate | cytosol | 3.1.1.5 | TGAM_RS04845 | -
CDP-diacylglycerol synthetase (n-C14:0) | CTP + 1,2-ditetradecanoyl-sn-glycerol 3-phosphate <=> PPi + H+ + CDP-1,2-ditetradecanoylglycerol | cytosol | 2.7.7.41 | TGAM_RS03970 and TGAM_RS10800 | -

Genes: TGAM_RS04845, TGAM_RS03970, TGAM_RS10800, TGAM_RS08565, TGAM_RS08570, pgsA